MapMan bin: Protein biosynthesis > organelle machinery > mitochondrial ribosome > large ribosomal subunit proteome > component mtRPL30
Species: Daucus carota
Database: MapMan bin assignment (PLAZA 5.0)
Identifier: 17.7.1.1.27
Parent bin: Protein biosynthesis > organelle machinery > mitochondrial ribosome > large ribosomal subunit proteome

Genes assigned to this bin (2):
- DCAR_012923
- DCAR_019262
